Organism: Symmachiella macrocystis. Proteins placed by automatic annotation (unreviewed entries).

Member: UDP-glucose 4-epimerase (EC 5.1.3.2). Genes: galE_4 (CA54_59710, A0A5C6AZ74), galE_1 (CA54_06440, A0A5C6BI25)
  UDP-alpha-D-glucose = UDP-alpha-D-galactose [RHEA:22168]
Other members. Genes: galT (CA54_55980, A0A5C6B4V1)

Pathway: galactose metabolism (carbohydrate metabolism) in Symmachiella macrocystis.
